Urate degradation in Aquibium oceanicum

Class: Purine metabolism. Proteins placed by automatic annotation (unreviewed entries).

Other members. Genes: BSQ44_22540 (A0A1L3SWQ4)
